L-histidine degradation into L-glutamate in Alca torda

Class: Amino-acid degradation. Proteins placed by automatic annotation (unreviewed entries).

Sub-pathway: N-formimidoyl-L-glutamate from L-histidine
Step 3 of 3: imidazolonepropionase (EC 3.5.2.7). Genes: Amdhd1 (ALCTOR_R05090, A0A7K6YMP3)
  4-imidazolone-5-propanoate + H2O = N-formimidoyl-L-glutamate [RHEA:23660]

Not placed at a step:
Other members. Genes: Ftcd (ALCTOR_R12736, A0A7K6YB56)
